Proline degradation in Sulfuricaulis limicola HA5

Genome GCF_002355735.1 (Gammaproteobacteria); 1 of 2 orthologous groups present.

- AdhE, Succinate-semialdehyde dehydrogenase (COG1012; EC 1.2.1.16): SCL_RS00780 (WP_096359160.1, 452 aa), SCL_RS04130 (WP_096360050.1, 500 aa)
Not found in this genome: PutA (COG0506)
